A KEGG organism pathway
Organism: Desulfofarcimen acetoxidans (Prokaryotes > Bacteria > Clostridia > Desulfofarcimen)
Genes are placed on KEGG's reference pathway by orthology. The organism may not use every step.

## Interactions and regulation (reference wiring, genes placed by orthology)
- Key: -> activation, -| inhibition, => induced expression, =| repressed expression, --- binding, -+- dissociation, ..> indirect effect, -/- lost interaction, ... state change.
- Vancomycin is linked to Dtox_2914 [vanSB]/Dtox_0489 [vanSC] (relation type not given)
- Dtox_2914 [vanSB]/Dtox_0489 [vanSC] -> Dtox_0488 [vanRC] (phosphorylation)

## Genes
- Dtox_2914: histidine kinase [K18345; EC 2.7.13.3]
- Dtox_0489: histidine kinase [K18350; EC 2.7.13.3]
- Dtox_0488: two component transcriptional regulator, winged helix family [K18349]
- Dtox_2148: D-alanine/D-alanine ligase [K01921; EC 6.3.2.4]
- Dtox_3770: alanine racemase [K01775; EC 5.1.1.1]
- Dtox_1051: UDP-N-acetylmuramoylalanyl-D-glutamyl-2,6-diamin opimelate/D-alanyl-D-alanylligase [K01929; EC 6.3.2.10]
- Dtox_2929: Mur ligase middle domain protein [K01929; EC 6.3.2.10]
- Dtox_1052: phospho-N-acetylmuramoyl-pentapeptide-transferas e [K01000; EC 2.7.8.13]
- Dtox_1055: UDP-N-acetylglucosamine--N-acetylmuramyl-(pentapeptide) pyrophosphoryl-undecaprenol N-acetylglucosamine transferase [K02563; EC 2.4.1.227]
- Dtox_3141: Undecaprenyldiphospho-muramoylpentapeptidebeta-N -acetylglucosaminyltransferase [K02563; EC 2.4.1.227]

The pathway described above: Vancomycin resistance - Desulfofarcimen acetoxidans
KEGG pathway dae01502
Class: Human Diseases > Drug resistance: antimicrobial
